Pathway: Folate transport and metabolism - Heyndrickxia coagulans 2-6
KEGG pathway bck04981
Organism: Heyndrickxia coagulans 2-6 (Prokaryotes > Bacteria > Bacilli > Heyndrickxia)
The steps and any description are KEGG's general ones. This genome's genes are matched to them by orthology.
Class: Organismal Systems > Digestive system

Genes:
- BCO26_1058: 5-formyltetrahydrofolate cyclo-ligase [K01934; EC 6.3.3.2]
- BCO26_1246: Dihydrofolate reductase [K00287; EC 1.5.1.3]
- BCO26_2802: Glycine hydroxymethyltransferase [K00600; EC 2.1.2.1]
- BCO26_1245: thymidylate synthase [K00560; EC 2.1.1.45]
- BCO26_0331: methionine synthase [K00548; EC 2.1.1.13]
